L-glutamate biosynthesis via GLT pathway in Metarhizium album ARSEF 1941

Class: Amino-acid biosynthesis. Proteins placed by automatic annotation (unreviewed entries).

Sub-pathway: L-glutamate from 2-oxoglutarate and L-glutamine (NAD(+) route)
Step 1 of 1: glutamate synthase (NADH) (EC 1.4.1.14). Genes: MAM_04004 (A0A0B2WW38)
  2 L-glutamate + NAD(+) = L-glutamine + 2-oxoglutarate + NADH + H(+) [RHEA:13753]
